Gene set: KEGG_DELTA24-STEROL_REDUCTASE
Species: Populus trichocarpa
Database: PlantGSEA
Description: delta24-sterol reductase

Genes (2):
- Potri.008G084800
- Potri.010G170000
